ABC transporters - Acuticoccus sp. I52.16.1
KEGG pathway acut02010
Organism: Acuticoccus sp. I52.16.1 (Prokaryotes > Bacteria > Alphaproteobacteria > Acuticoccus)
Projected from a reference pathway through KEGG orthologs, so not all of it need apply to this organism.
Class: Environmental Information Processing > Membrane transport

The ATP-binding cassette (ABC) transporters form one of the largest known protein families, and are widespread in bacteria, archaea, and eukaryotes. They couple ATP hydrolysis to active transport of a wide variety of substrates such as ions, sugars, lipids, sterols, peptides, proteins, and drugs. The structure of a prokaryotic ABC transporter usually consists of three components; typically two integral membrane proteins each having six transmembrane segments, two peripheral proteins that bind and hydrolyze ATP, and a periplasmic (or lipoprotein) substrate-binding protein. Many of the genes for the three components form operons as in fact observed in many bacterial and archaeal genomes. On the other hand, in a typical eukaryotic ABC transporter, the membrane spanning protein and the ATP-binding protein are fused, forming a multi-domain protein with the membrane-spanning domain (MSD) and the nucleotide-binding domain (NBD).

Interactions and regulation (reference wiring, genes placed by orthology):
  Key: -> activation, -| inhibition, => induced expression, =| repressed expression, --- binding, -+- dissociation, ..> indirect effect, -/- lost interaction, ... state change.
  Sulfate/Thiosulfate is linked to the complex of MRB58_12265 [cysA] + cysW + cysT (relation type not given)
  Orthophosphate is linked to the complex of pstB + pstA + pstC + MRB58_21870 [pstS]/MRB58_12795 [pstS] (relation type not given)
  Tungstate is linked to the complex of MRB58_03360 [tupC] + MRB58_03355 [tupB] + MRB58_03365 [tupA] (relation type not given)
  Nitrate/Nitrite/Cyanate is linked to the complex of MRB58_15385 [nrtB] + MRB58_15380 [nrtA] (relation type not given)
  Orthophosphoric monoester is linked to the complex of phnC + phnE + phnD (relation type not given)
  Capsular polysaccharide is linked to the complex of MRB58_19175 [kpsM] + MRB58_17780 [kpsT] + MRB58_17785 [kpsE] (relation type not given)
  Lipopolysaccharide is linked to the complex of MRB58_23980 [wzt] + MRB58_23985 [wzm] (relation type not given)
  4-Amino-5-hydroxymethyl-2-methylpyrimidine/N-Formyl-4-amino-5-aminomethyl-2-methylpyrimidine is linked to the complex of MRB58_13740 [thiX] + MRB58_13735 [thiY] (relation type not given)
  Spermidine/Putrescine is linked to the complex of MRB58_03250 [potA]/MRB58_04940 [potA]/MRB58_12085 [potA] + MRB58_03255 [potB]/MRB58_04950 [potB]/MRB58_12080 [potB] + MRB58_04945 [potC]/MRB58_12075 [potC] + MRB58_12090 [potD] (relation type not given)
  Fe3+ is linked to the complex of MRB58_22435 [afuC] + MRB58_01880 [afuB] + MRB58_08190 [afuA]/MRB58_12490 [afuA] (relation type not given)
  Molybdate is linked to the complex of modC + modB + modA (relation type not given)
  L-Amino acid is linked to the complex of MRB58_23805 [aapP]/MRB58_00520 [aapP] + MRB58_23810 [aapM]/MRB58_00515 [aapM] + MRB58_23815 [aapQ]/MRB58_00510 [aapQ] + MRB58_23820 [aapJ]/MRB58_00505 [aapJ] (relation type not given)
  Lipoprotein is linked to the complex of MRB58_19615 [lolD] + MRB58_19620 [lolC_E_F] (relation type not given)
  Putrescine is linked to the complex of MRB58_17610 [potI] + MRB58_19655 [potG] + MRB58_19660 [potF] + MRB58_17615 [potH] (relation type not given)
  Lipopolysaccharide is linked to the complex of lptB + lptG + MRB58_03570 [lptF] (relation type not given)
  Heme is linked to the complex of ccmA + ccmB + ccmC (relation type not given)
  Maltose/Maltodextrin is linked to ugpC group (ugpC, MRB58_22785 [malK], MRB58_01355 [malK], MRB58_21560 [msmX], MRB58_06105 [msmX], MRB58_06110 [msmX]) (relation type not given)
  Betaine/Choline/L-Proline is linked to the complex of choV/MRB58_09390 [proV] + choW/MRB58_09395 [proW] + MRB58_17690 [proX] group (MRB58_17690 [proX], MRB58_07390 [proX], MRB58_09400 [proX], MRB58_09405 [proX], MRB58_11000 [proX]) (relation type not given)
  Galactose oligosaccharide/Cyclomaltodextrin/Maltodextrin is linked to ugpC group (relation type not given)
  L-Valine/L-Leucine/L-Isoleucine is linked to the complex of MRB58_18955 [livG] group (MRB58_18955 [livG], MRB58_17510 [livF], MRB58_18995 [livF], MRB58_19465 [livF], MRB58_23730 [livF], MRB58_24180 [livF], MRB58_00630 [livF], MRB58_01995 [livF], MRB58_02525 [livF], MRB58_03715 [livF], MRB58_04080 [livF], MRB58_04530 [livF], MRB58_05860 [livF], MRB58_06050 [livF], MRB58_06340 [livF], MRB58_08125 [livF], MRB58_09745 [livF], MRB58_10360 [livF], MRB58_11905 [livF], MRB58_12180 [livF], MRB58_12320 [livF], MRB58_14190 [livF], MRB58_15000 [livF], MRB58_15935 [livF], MRB58_12555 [livF]) + MRB58_02000 [livG] group (MRB58_18955 [livG], MRB58_02000 [livG], MRB58_09755 [livG], MRB58_17515 [livG], MRB58_19000 [livG], MRB58_19470 [livG], MRB58_23725 [livG], MRB58_24185 [livG], MRB58_00605 [livG], MRB58_01845 [livG], MRB58_02515 [livG], MRB58_03720 [livG], MRB58_04075 [livG], MRB58_04525 [livG], MRB58_05855 [livG], MRB58_06055 [livG], MRB58_06350 [livG], MRB58_10365 [livG], MRB58_11910 [livG], MRB58_12175 [livG], MRB58_12315 [livG], MRB58_12550 [livG], MRB58_14195 [livG], MRB58_14995 [livG], MRB58_15940 [livG]) + MRB58_02510 [livH] group (MRB58_02510 [livH], MRB58_17500 [livM], MRB58_18955 [livG], MRB58_19005 [livM], MRB58_19475 [livM], MRB58_23720 [livM], MRB58_24170 [livM], MRB58_00620 [livM], MRB58_01850 [livM], MRB58_02000 [livG], MRB58_03725 [livM], MRB58_04070 [livM], MRB58_04540 [livM], MRB58_05850 [livM], MRB58_06060 [livM], MRB58_06330 [livM], MRB58_08135 [livM], MRB58_09755 [livG], MRB58_10370 [livM], MRB58_11895 [livM], MRB58_12190 [livM], MRB58_12310 [livM], MRB58_12570 [livM], MRB58_14200 [livM], MRB58_15015 [livM]) + MRB58_17505 [livH] group (MRB58_17505 [livH], MRB58_18960 [livH], MRB58_19010 [livH], MRB58_19480 [livH], MRB58_23715 [livH], MRB58_24175 [livH], MRB58_00615 [livH], MRB58_01855 [livH], MRB58_02005 [livH], MRB58_02510 [livH], MRB58_03730 [livH], MRB58_04065 [livH], MRB58_04535 [livH], MRB58_05845 [livH], MRB58_06065 [livH], MRB58_06335 [livH], MRB58_08140 [livH], MRB58_09740 [livH], MRB58_10375 [livH], MRB58_11900 [livH], MRB58_12185 [livH], MRB58_12305 [livH], MRB58_14205 [livH], MRB58_15010 [livH], MRB58_15950 [livH], MRB58_12565 [livH]) + MRB58_17495 [livK] group (MRB58_17495 [livK], MRB58_18965 [livK], MRB58_19015 [livK], MRB58_19485 [livK], MRB58_20470 [livK], MRB58_23710 [livK], MRB58_24210 [livK], MRB58_24370 [livK], MRB58_00625 [livK], MRB58_01730 [livK], MRB58_01990 [livK], MRB58_02180 [livK], MRB58_02505 [livK], MRB58_03735 [livK], MRB58_04060 [livK], MRB58_04520 [livK], MRB58_05865 [livK], MRB58_06070 [livK], MRB58_06355 [livK], MRB58_08145 [livK], MRB58_09750 [livK], MRB58_10380 [livK], MRB58_11745 [livK], MRB58_11890 [livK], MRB58_12170 [livK], MRB58_12290 [livK], MRB58_12560 [livK], MRB58_14210 [livK], MRB58_15005 [livK], MRB58_15955 [livK]) (relation type not given)
  Melibiose/Raffinose/Isomaltotriose is linked to MRB58_21560 [msmX] group (ugpC, MRB58_21560 [msmX], MRB58_06105 [msmX], MRB58_06110 [msmX]) (relation type not given)
  Mannitol/D-Sorbitol is linked to the complex of ugpC group + MRB58_22790 [smoG] + MRB58_22795 [smoF] + MRB58_22800 [smoE] (relation type not given)
  Urea is linked to the complex of urtE/MRB58_02150 [urtE] + urtD/MRB58_02155 [urtC]/MRB58_02985 [urtD] + urtC/MRB58_02155 [urtC]/MRB58_02990 [urtC] + urtB/MRB58_02160 [urtB]/MRB58_02995 [urtB] + urtA group (urtA, MRB58_20460 [urtA], MRB58_02165 [urtA], MRB58_03000 [urtA]) (relation type not given)
  Sucrose/Maltose/alpha,alpha-Trehalose is linked to MRB58_21560 [msmX] group (relation type not given)
  alpha,alpha-Trehalose/Maltose is linked to the complex of MRB58_22785 [malK]/MRB58_01355 [malK] + MRB58_09975 [thuG] + MRB58_09970 [thuF] + MRB58_22075 [thuE]/MRB58_09965 [thuE] (relation type not given)
  Cellobiose is linked to MRB58_21560 [msmX] group (relation type not given)
  alpha-1,5-L-Arabinobiose/alpha-1,5-L-Arabinotriose/alpha-1,5-L-Arabinotetraose is linked to MRB58_21560 [msmX] group (relation type not given)
  Chitobiose is linked to MRB58_21560 [msmX] group (relation type not given)
  Phospholipid is linked to the complex of MRB58_00455 [mlaF] + MRB58_00460 [mlaE] (relation type not given)
  D-Glucose/D-Mannose is linked to MRB58_21560 [msmX] group (relation type not given)
  Adenosine/Inosine/Uridine is linked to the complex of MRB58_06380 [bmpA]/MRB58_06755 [bmpA]/MRB58_09085 [bmpA] + MRB58_06770 [nupC]/MRB58_09105 [nupC]/MRB58_14855 [nupC] + MRB58_06760 [nupA]/MRB58_09090 [nupA]/MRB58_14865 [nupA] + MRB58_06765 [nupB]/MRB58_09095 [nupB]/MRB58_14860 [nupB] (relation type not given)
  Zinc cation is linked to MRB58_17075 [znuA] (relation type not given)
  Fe2+/Manganese is linked to the complex of MRB58_15645 [sitB] + MRB58_15655 [sitD] + MRB58_15650 [sitC] + MRB58_15640 [sitA] (relation type not given)
  D-Xylose is linked to the complex of MRB58_21470 [xylG] + MRB58_21465 [xylH] + xylF (relation type not given)
  AI-2/D-Ribose/D-Xylose is linked to the complex of MRB58_03800 [rbsA]/MRB58_08600 [rbsA]/MRB58_12765 [rbsA] + MRB58_03805 [rbsC] group (MRB58_03805 [rbsC], MRB58_05330 [rbsC], MRB58_08595 [rbsC], MRB58_12755 [rbsC], MRB58_12760 [rbsC]) + MRB58_19650 [rbsB] group (MRB58_19650 [rbsB], MRB58_05335 [rbsB], MRB58_08590 [rbsB], MRB58_12770 [rbsB]) (relation type not given)
  D-Galactofuranose is linked to the complex of MRB58_08540 [ytfQ] + MRB58_08535 [ytfR] + yjfF/MRB58_08530 [ytfT] (relation type not given)
  Biotin is linked to MRB58_14830 [bioY] (relation type not given)
  D-Fructose is linked to MRB58_05340 [frcA] (relation type not given)
  Erythritol is linked to the complex of MRB58_21505 [eryE] + MRB58_21510 [eryF] + MRB58_21495 [eryG] (relation type not given)
  Biotin is linked to MRB58_14830 [bioY] (relation type not given)
  sn-Glycerol 3-phosphate is linked to the complex of MRB58_05905 [ugpC] + MRB58_05920 [ugpE] + MRB58_05915 [ugpA] + MRB58_05910 [ugpB] (relation type not given)
  Glycerol is linked to the complex of MRB58_00265 [glpS] + MRB58_00250 [glpQ] + MRB58_00255 [glpP] + MRB58_00235 [glpV] + MRB58_00260 [glpT] (relation type not given)

Genes:
  MRB58_12250: sulfate ABC transporter substrate-binding protein [K23163]
  cysT (MRB58_12255): sulfate ABC transporter permease subunit CysT [K02046]
  cysW (MRB58_12260): sulfate ABC transporter permease subunit CysW [K02047]
  MRB58_12265: sulfate/molybdate ABC transporter ATP-binding protein [K02045; EC 7.3.2.3]
  MRB58_03365: extracellular solute-binding protein [K05772]
  MRB58_03355: ABC transporter permease [K05773]
  MRB58_03360: ATP-binding cassette domain-containing protein [K06857; EC 7.3.2.6]
  MRB58_15380: ABC transporter substrate-binding protein [K15576]
  MRB58_15385: ABC transporter permease [K15577]
  MRB58_13735: ABC transporter substrate-binding protein [K15598]
  MRB58_13740: ABC transporter permease subunit [K15599]
  modA (MRB58_15815): molybdate ABC transporter substrate-binding protein [K02020]
  modB (MRB58_17010): molybdate ABC transporter permease subunit [K02018]
  modC (MRB58_17015): molybdenum ABC transporter ATP-binding protein [K02017; EC 7.3.2.5]
  MRB58_08190: extracellular solute-binding protein [K02012]
  MRB58_12490: ABC transporter substrate-binding protein [K02012]
  MRB58_01880: iron ABC transporter permease [K02011]
  MRB58_22435: ABC transporter ATP-binding protein [K02010; EC 7.2.2.7]
  MRB58_12090: extracellular solute-binding protein [K11069]
  MRB58_04945: ABC transporter permease subunit [K11070]
  MRB58_12075: ABC transporter permease subunit [K11070]
  MRB58_03255: ABC transporter permease [K11071]
  MRB58_04950: ABC transporter permease [K11071]
  MRB58_12080: ABC transporter permease [K11071]
  MRB58_03250: ABC transporter ATP-binding protein [K11072; EC 7.6.2.11]
  MRB58_04940: ABC transporter ATP-binding protein [K11072; EC 7.6.2.11]
  MRB58_12085: ABC transporter ATP-binding protein [K11072; EC 7.6.2.11]
  MRB58_19660: polyamine ABC transporter substrate-binding protein [K11073]
  MRB58_17610: ABC transporter permease [K11074]
  MRB58_17615: ABC transporter permease subunit [K11075]
  MRB58_19655: ABC transporter ATP-binding protein [K11076; EC 7.6.2.16]
  MRB58_17690: amino acid-binding protein [K02002]
  MRB58_07390: choline ABC transporter substrate-binding protein [K02002]
  MRB58_09400: ABC transporter substrate-binding protein [K02002]
  MRB58_09405: ABC transporter substrate-binding protein [K02002]
  MRB58_11000: glycine betaine ABC transporter substrate-binding protein [K02002]
  choW (MRB58_07395): choline ABC transporter permease subunit [K02001]
  MRB58_09395: ABC transporter permease subunit [K02001]
  choV (MRB58_07400): choline ABC transporter ATP-binding protein [K02000; EC 7.6.2.9]
  MRB58_09390: glycine betaine/L-proline ABC transporter ATP-binding protein [K02000; EC 7.6.2.9]
  MRB58_22785: ABC transporter ATP-binding protein [K10111; EC 7.5.2.-]
  MRB58_01355: ABC transporter ATP-binding protein [K10111; EC 7.5.2.-]
  MRB58_21560: ABC transporter ATP-binding protein [K10112; EC 7.5.2.-]
  ugpC (MRB58_04185): sn-glycerol-3-phosphate ABC transporter ATP-binding protein UgpC [K10112; EC 7.5.2.-]
  MRB58_06105: ABC transporter ATP-binding protein [K10112; EC 7.5.2.-]
  MRB58_06110: ABC transporter ATP-binding protein [K10112; EC 7.5.2.-]
  ugpC (MRB58_12430): sn-glycerol-3-phosphate ABC transporter ATP-binding protein UgpC [K10112; EC 7.5.2.-]
  MRB58_22800: sugar ABC transporter substrate-binding protein [K10227]
  MRB58_22795: sugar ABC transporter permease [K10228]
  MRB58_22790: carbohydrate ABC transporter permease [K10229]
  ugpC (MRB58_09980): sn-glycerol-3-phosphate ABC transporter ATP-binding protein UgpC [K10235]
  MRB58_22075: extracellular solute-binding protein [K10236]
  MRB58_09965: ABC transporter substrate-binding protein [K10236]
  MRB58_09970: sugar ABC transporter permease [K10237]
  MRB58_09975: carbohydrate ABC transporter permease [K10238]
  MRB58_08570: sugar ABC transporter substrate-binding protein [K10546]
  MRB58_08560: sugar ABC transporter permease [K10547]
  MRB58_08565: ATP-binding cassette domain-containing protein [K10548; EC 7.5.2.-]
  MRB58_00460: MlaE family lipid ABC transporter permease subunit [K02066]
  MRB58_00455: ABC transporter ATP-binding protein [K02065]
  MRB58_06380: BMP family ABC transporter substrate-binding protein [K07335]
  MRB58_06755: BMP family protein [K07335]
  MRB58_09085: BMP family ABC transporter substrate-binding protein [K07335]
  MRB58_06765: ABC transporter permease [K23535]
  MRB58_09095: ABC transporter permease [K23535]
  MRB58_14860: ABC transporter permease [K23535]
  MRB58_06770: ABC transporter permease [K23536]
  MRB58_09105: ABC transporter permease [K23536]
  MRB58_14855: ABC transporter permease [K23536]
  MRB58_06760: ABC transporter ATP-binding protein [K23537]
  MRB58_09090: ABC transporter ATP-binding protein [K23537]
  MRB58_14865: ABC transporter ATP-binding protein [K23537]
  MRB58_19650: ABC transporter substrate-binding protein [K10439]
  MRB58_05335: sugar ABC transporter substrate-binding protein [K10439]
  MRB58_08590: ABC transporter substrate-binding protein [K10439]
  MRB58_12770: sugar ABC transporter substrate-binding protein [K10439]
  MRB58_03805: ABC transporter permease [K10440]
  MRB58_05330: ABC transporter permease [K10440]
  MRB58_08595: ribose ABC transporter permease [K10440]
  MRB58_12755: ABC transporter permease [K10440]
  MRB58_12760: ABC transporter permease [K10440]
  MRB58_03800: sugar ABC transporter ATP-binding protein [K10441; EC 7.5.2.7]
  MRB58_08600: sugar ABC transporter ATP-binding protein [K10441; EC 7.5.2.7]
  MRB58_12765: sugar ABC transporter ATP-binding protein [K10441; EC 7.5.2.7]
  MRB58_08540: ABC transporter substrate-binding protein [K23508]
  yjfF (MRB58_08525): sugar ABC transporter permease YjfF [K23509]
  MRB58_08530: ABC transporter permease [K23509]
  MRB58_08535: sugar ABC transporter ATP-binding protein [K10820; EC 7.5.2.9]
  xylF (MRB58_21460): D-xylose ABC transporter substrate-binding protein [K10543]
  MRB58_21465: sugar ABC transporter permease [K10544]
  MRB58_21470: ATP-binding cassette domain-containing protein [K10545; EC 7.5.2.10]
  MRB58_05340: ATP-binding cassette domain-containing protein [K10554]
  MRB58_21495: D-ribose ABC transporter substrate-binding protein [K17202]
  MRB58_21510: ABC transporter permease [K17203]
  MRB58_21505: sugar ABC transporter ATP-binding protein [K17204]
  MRB58_00235: ABC transporter substrate-binding protein [K17321]
  MRB58_00255: sugar ABC transporter permease [K17322]
  MRB58_00250: carbohydrate ABC transporter permease [K17323]
  MRB58_00265: ABC transporter ATP-binding protein [K17324]
  MRB58_00260: ABC transporter ATP-binding protein [K17325]
  MRB58_05910: ABC transporter substrate-binding protein [K05813]
  MRB58_05915: sugar ABC transporter permease [K05814]
  MRB58_05920: carbohydrate ABC transporter permease [K05815]
  MRB58_05905: ABC transporter ATP-binding protein [K05816; EC 7.6.2.10]
  MRB58_21870: substrate-binding domain-containing protein [K02040]
  MRB58_12795: substrate-binding domain-containing protein [K02040]
  pstC (MRB58_12800): phosphate ABC transporter permease subunit PstC [K02037]
  pstA (MRB58_12805): phosphate ABC transporter permease PstA [K02038]
  pstB (MRB58_12810): phosphate ABC transporter ATP-binding protein PstB [K02036; EC 7.3.2.1]
  phnD (MRB58_20325): phosphonate ABC transporter substrate-binding protein [K02044]
  phnE (MRB58_20330): phosphonate ABC transporter, permease protein PhnE [K02042]
  phnC (MRB58_20320): phosphonate ABC transporter ATP-binding protein [K02041; EC 7.3.2.2]
  MRB58_23820: amino acid ABC transporter substrate-binding protein [K09969]
  MRB58_00505: amino acid ABC transporter substrate-binding protein [K09969]
  MRB58_23815: ABC transporter permease subunit [K09970]
  MRB58_00510: ABC transporter permease subunit [K09970]
  MRB58_23810: amino acid ABC transporter permease [K09971]
  MRB58_00515: amino acid ABC transporter permease [K09971]
  MRB58_23805: amino acid ABC transporter ATP-binding protein [K09972; EC 7.4.2.1]
  MRB58_00520: amino acid ABC transporter ATP-binding protein [K09972; EC 7.4.2.1]
  MRB58_17495: ABC transporter substrate-binding protein [K01999]
  MRB58_18965: ABC transporter substrate-binding protein [K01999]
  MRB58_19015: ABC transporter substrate-binding protein [K01999]
  MRB58_19485: ABC transporter substrate-binding protein [K01999]
  MRB58_20470: transporter substrate-binding domain-containing protein [K01999]
  MRB58_23710: ABC transporter substrate-binding protein [K01999]
  MRB58_24210: ABC transporter substrate-binding protein [K01999]
  MRB58_24370: ABC transporter substrate-binding protein [K01999]
  MRB58_00625: ABC transporter substrate-binding protein [K01999]
  MRB58_01730: ABC transporter substrate-binding protein [K01999]
  MRB58_01990: ABC transporter substrate-binding protein [K01999]
  MRB58_02180: transporter substrate-binding domain-containing protein [K01999]
  MRB58_02505: ABC transporter substrate-binding protein [K01999]
  MRB58_03735: ABC transporter substrate-binding protein [K01999]
  MRB58_04060: ABC transporter substrate-binding protein [K01999]
  MRB58_04520: ABC transporter substrate-binding protein [K01999]
  MRB58_05865: ABC transporter substrate-binding protein [K01999]
  MRB58_06070: amino acid ABC transporter substrate-binding protein [K01999]
  MRB58_06355: ABC transporter substrate-binding protein [K01999]
  MRB58_08145: ABC transporter substrate-binding protein [K01999]
  MRB58_09750: ABC transporter substrate-binding protein [K01999]
  MRB58_10380: ABC transporter substrate-binding protein [K01999]
  MRB58_11745: ABC transporter substrate-binding protein [K01999]
  MRB58_11890: ABC transporter substrate-binding protein [K01999]
  MRB58_12170: ABC transporter substrate-binding protein [K01999]
  MRB58_12290: ABC transporter substrate-binding protein [K01999]
  MRB58_12560: ABC transporter substrate-binding protein [K01999]
  MRB58_14210: branched-chain amino acid ABC transporter substrate-binding protein [K01999]
  MRB58_15005: ABC transporter substrate-binding protein [K01999]
  MRB58_15955: substrate-binding protein [K01999]
  MRB58_17505: branched-chain amino acid ABC transporter permease [K01997]
  MRB58_18960: branched-chain amino acid ABC transporter permease [K01997]
  MRB58_19010: branched-chain amino acid ABC transporter permease [K01997]
  MRB58_19480: branched-chain amino acid ABC transporter permease [K01997]
  MRB58_23715: branched-chain amino acid ABC transporter permease [K01997]
  MRB58_24175: branched-chain amino acid ABC transporter permease [K01997]
  MRB58_00615: branched-chain amino acid ABC transporter permease [K01997]
  MRB58_01855: branched-chain amino acid ABC transporter permease [K01997]
  MRB58_02005: branched-chain amino acid ABC transporter permease [K01997]
  MRB58_02510: ABC transporter permease [K01997, K01998]
  MRB58_03730: branched-chain amino acid ABC transporter permease [K01997]
  MRB58_04065: branched-chain amino acid ABC transporter permease [K01997]
  MRB58_04535: branched-chain amino acid ABC transporter permease [K01997]
  MRB58_05845: branched-chain amino acid ABC transporter permease [K01997]
  MRB58_06065: branched-chain amino acid ABC transporter permease [K01997]
  MRB58_06335: branched-chain amino acid ABC transporter permease [K01997]
  MRB58_08140: branched-chain amino acid ABC transporter permease [K01997]
  MRB58_09740: branched-chain amino acid ABC transporter permease [K01997]
  MRB58_10375: branched-chain amino acid ABC transporter permease [K01997]
  MRB58_11900: branched-chain amino acid ABC transporter permease [K01997]
  MRB58_12185: branched-chain amino acid ABC transporter permease [K01997]
  MRB58_12305: branched-chain amino acid ABC transporter permease [K01997]
  MRB58_14205: branched-chain amino acid ABC transporter permease [K01997]
  MRB58_15010: branched-chain amino acid ABC transporter permease [K01997]
  MRB58_15950: branched-chain amino acid ABC transporter permease [K01997]
  MRB58_12565: branched-chain amino acid ABC transporter permease [K01997]
  MRB58_17500: branched-chain amino acid ABC transporter permease [K01998]
  MRB58_18955: branched-chain amino acid ABC transporter ATP-binding protein/permease [K01995, K01996, K01998]
  MRB58_19005: branched-chain amino acid ABC transporter permease [K01998]
  MRB58_19475: branched-chain amino acid ABC transporter permease [K01998]
  MRB58_23720: branched-chain amino acid ABC transporter permease [K01998]
  MRB58_24170: branched-chain amino acid ABC transporter permease [K01998]
  MRB58_00620: branched-chain amino acid ABC transporter permease [K01998]
  MRB58_01850: branched-chain amino acid ABC transporter permease [K01998]
  MRB58_02000: branched-chain amino acid ABC transporter ATP-binding protein/permease [K01995, K01998]
  MRB58_03725: branched-chain amino acid ABC transporter permease [K01998]
  MRB58_04070: branched-chain amino acid ABC transporter permease [K01998]
  MRB58_04540: branched-chain amino acid ABC transporter permease [K01998]
  MRB58_05850: branched-chain amino acid ABC transporter permease [K01998]
  MRB58_06060: branched-chain amino acid ABC transporter permease [K01998]
  MRB58_06330: branched-chain amino acid ABC transporter permease [K01998]
  MRB58_08135: branched-chain amino acid ABC transporter permease [K01998]
  MRB58_09755: branched-chain amino acid ABC transporter ATP-binding protein/permease [K01995, K01998]
  MRB58_10370: branched-chain amino acid ABC transporter permease [K01998]
  MRB58_11895: branched-chain amino acid ABC transporter permease [K01998]
  MRB58_12190: branched-chain amino acid ABC transporter permease [K01998]
  MRB58_12310: branched-chain amino acid ABC transporter permease [K01998]
  MRB58_12570: branched-chain amino acid ABC transporter permease [K01998]
  MRB58_14200: branched-chain amino acid ABC transporter permease [K01998]
  MRB58_15015: branched-chain amino acid ABC transporter permease [K01998]
  MRB58_17515: ABC transporter ATP-binding protein [K01995]
  MRB58_19000: ABC transporter ATP-binding protein [K01995]
  MRB58_19470: ABC transporter ATP-binding protein [K01995]
  MRB58_23725: ABC transporter ATP-binding protein [K01995]
  MRB58_24185: ABC transporter ATP-binding protein [K01995]
  MRB58_00605: ABC transporter ATP-binding protein [K01995]
  MRB58_01845: ABC transporter ATP-binding protein [K01995]
  MRB58_02515: ABC transporter ATP-binding protein [K01995]
  MRB58_03720: ATP-binding cassette domain-containing protein [K01995]
  MRB58_04075: ABC transporter ATP-binding protein [K01995]
  MRB58_04525: ABC transporter ATP-binding protein [K01995]
  MRB58_05855: ABC transporter ATP-binding protein [K01995]
  MRB58_06055: ABC transporter ATP-binding protein [K01995]
  MRB58_06350: ABC transporter ATP-binding protein [K01995]
  MRB58_10365: ABC transporter ATP-binding protein [K01995]
  MRB58_11910: ABC transporter ATP-binding protein [K01995]
  MRB58_12175: ABC transporter ATP-binding protein [K01995]
  MRB58_12315: ABC transporter ATP-binding protein [K01995]
  MRB58_12550: ABC transporter ATP-binding protein [K01995]
  MRB58_14195: ABC transporter ATP-binding protein [K01995]
  MRB58_14995: ABC transporter ATP-binding protein [K01995]
  MRB58_15940: ABC transporter ATP-binding protein [K01995]
  MRB58_17510: ABC transporter ATP-binding protein [K01996]
  MRB58_18995: ATP-binding cassette domain-containing protein [K01996]
  MRB58_19465: ABC transporter ATP-binding protein [K01996]
  MRB58_23730: ATP-binding cassette domain-containing protein [K01996]
  MRB58_24180: ATP-binding cassette domain-containing protein [K01996]
  MRB58_00630: ABC transporter ATP-binding protein [K01996]
  MRB58_01995: ABC transporter ATP-binding protein [K01996]
  MRB58_02525: ABC transporter ATP-binding protein [K01996]
  MRB58_03715: ATP-binding cassette domain-containing protein [K01996]
  MRB58_04080: ABC transporter ATP-binding protein [K01996]
  MRB58_04530: ABC transporter ATP-binding protein [K01996]
  MRB58_05860: ABC transporter ATP-binding protein [K01996]
  MRB58_06050: ABC transporter ATP-binding protein [K01996]
  MRB58_06340: ABC transporter ATP-binding protein [K01996]
  MRB58_08125: ABC transporter ATP-binding protein [K01996]
  MRB58_09745: ABC transporter ATP-binding protein [K01996]
  MRB58_10360: ABC transporter ATP-binding protein [K01996]
  MRB58_11905: ABC transporter ATP-binding protein [K01996]
  MRB58_12180: ABC transporter ATP-binding protein [K01996]
  MRB58_12320: ABC transporter ATP-binding protein [K01996]
  MRB58_14190: ABC transporter ATP-binding protein [K01996]
  MRB58_15000: ABC transporter ATP-binding protein [K01996]
  MRB58_15935: ABC transporter ATP-binding protein [K01996]
  MRB58_12555: ABC transporter ATP-binding protein [K01996]
  MRB58_20460: transporter substrate-binding domain-containing protein [K11959]
  MRB58_02165: substrate-binding protein [K11959]
  MRB58_03000: transporter substrate-binding protein [K11959]
  urtA (MRB58_12875): urea ABC transporter substrate-binding protein [K11959]
  urtB (MRB58_20455): urea ABC transporter permease subunit UrtB [K11960]
  MRB58_02160: branched-chain amino acid ABC transporter permease [K11960]
  MRB58_02995: branched-chain amino acid ABC transporter permease [K11960]
  urtB (MRB58_12880): urea ABC transporter permease subunit UrtB [K11960]
  urtC (MRB58_20450): urea ABC transporter permease subunit UrtC [K11961]
  MRB58_02155: ATP-binding cassette domain-containing protein [K11961, K11962]
  MRB58_02990: branched-chain amino acid ABC transporter permease [K11961]
  urtC (MRB58_12885): urea ABC transporter permease subunit UrtC [K11961]
  urtD (MRB58_20445): urea ABC transporter ATP-binding protein UrtD [K11962]
  MRB58_02985: ATP-binding cassette domain-containing protein [K11962]
  urtD (MRB58_12890): urea ABC transporter ATP-binding protein UrtD [K11962]
  urtE (MRB58_20440): urea ABC transporter ATP-binding subunit UrtE [K11963]
  MRB58_02150: ABC transporter ATP-binding protein [K11963]
  urtE (MRB58_12895): urea ABC transporter ATP-binding subunit UrtE [K11963]
  MRB58_19055: extracellular solute-binding protein [K13893]
  MRB58_13125: extracellular solute-binding protein [K13893]
  MRB58_13130: extracellular solute-binding protein [K13893]
  MRB58_13135: microcin C ABC transporter permease YejB [K13894]
  MRB58_13140: ABC transporter permease [K13895]
  MRB58_13150: ABC transporter ATP-binding protein [K13896]
  MRB58_17075: metal-binding protein ZinT [K09815]
  MRB58_15640: metal ABC transporter substrate-binding protein [K11604]
  MRB58_15650: metal ABC transporter permease [K11605]
  MRB58_15655: metal ABC transporter permease [K11606]
  MRB58_15645: manganese/iron ABC transporter ATP-binding protein [K11607]
  MRB58_14830: biotin transporter BioY [K03523]
  MRB58_17785: hypothetical protein [K10107]
  MRB58_19175: ABC transporter permease [K09688]
  MRB58_17780: ATP-binding cassette domain-containing protein [K09689; EC 7.6.2.12]
  MRB58_23985: ABC transporter permease [K09690]
  MRB58_23980: polysaccharide ABC transporter ATP-binding protein [K09691; EC 7.5.2.14]
  MRB58_19620: lipoprotein-releasing ABC transporter permease subunit [K09808]
  MRB58_19615: ABC transporter ATP-binding protein [K09810; EC 7.6.2.-]
  ccmD (MRB58_16385): heme exporter protein CcmD [K02196]
  ccmC (MRB58_16390): heme ABC transporter permease CcmC [K02195]
  ccmB (MRB58_16395): heme exporter protein CcmB [K02194]
  ccmA (MRB58_16400): heme ABC exporter ATP-binding protein CcmA [K02193; EC 7.6.2.5]
  MRB58_03570: LptF/LptG family permease [K07091]
  lptG (MRB58_03575): LPS export ABC transporter permease LptG [K11720]
  lptB (MRB58_07835): LPS export ABC transporter ATP-binding protein [K06861; EC 7.5.2.5]
  MRB58_07745: ABC transporter permease [K09811]
  ftsE (MRB58_07750): cell division ATP-binding protein FtsE [K09812]
  MRB58_16160: ABC transporter ATP-binding protein/permease [K11085; EC 7.5.2.6]
  MRB58_01390: peptidase domain-containing ABC transporter [K13409]
  MRB58_01145: ABC transporter ATP-binding protein/permease [K24821]
  MRB58_03680: ABC transporter ATP-binding protein/permease [K18893]
  MRB58_04665: ABC transporter ATP-binding protein/permease [K18893]
  MRB58_20090: ATP-binding cassette domain-containing protein [K12541]
  MRB58_20095: ABC transporter transmembrane domain-containing protein [K12541]
  MRB58_11950: ATP-binding cassette domain-containing protein [K12541]
  MRB58_22920: type I secretion system permease/ATPase [K12536]
  MRB58_09465: type I secretion system permease/ATPase [K12536]
  MRB58_11945: ATP-binding cassette domain-containing protein [K12536, K12541]

Compounds on the reference map, across all species:
Orthophosphate; L-Glutamate; D-Glucose; Heme; Manganese; Glycine; Zinc cation; L-Alanine; L-Lysine; L-Aspartate; Glutathione; Sulfate; L-Arginine; L-Glutamine; L-Serine; Copper; L-Ornithine; L-Phenylalanine; Urea; Nitrite; Sucrose; sn-Glycerol 3-phosphate; D-Fructose; Oligopeptide; Dipeptide; Choline; Glycerol; Biotin; D-Ribose; L-Leucine; Putrescine; L-Histidine; myo-Inositol; N-Acetyl-D-glucosamine; L-Proline; L-Amino acid; D-Mannose; Cobalt ion; D-Xylose; L-Valine; Cellobiose; L-Threonine; Maltose; Adenosine; Lactose; Nitrate; Taurine; Riboflavin; L-Arabinose; HCO3-; Nickel; Inosine; Uridine; Spermidine; Thiosulfate; Deoxyguanosine; D-Galacturonate; Lipopolysaccharide; Thiamine; Xylitol; Guanosine; Mannitol; L-Isoleucine; 5-Aminolevulinate; Pectate; Cytidine; Carnitine; L-Cystine; Raffinose; Erythritol; Deoxyuridine; Deoxyadenosine; Betaine; D-Sorbitol; D-Methionine; Phospholipid; Deoxycytidine; Choline sulfate; Cyclomaltodextrin; alpha,alpha-Trehalose; Orthophosphoric monoester; Hydroxyproline; Inositol 1-phosphate; 4-Trimethylammoniobutanoate; 4-Amino-5-hydroxymethyl-2-methylpyrimidine; Sodium cation; Cyanate; D-Allose; Phthalate; Xylobiose; Bacitracin; Chitobiose; Nopaline; D-Rhamnose; Xanthosine; Lipoprotein; Maltotriose; Maltodextrin; Oleandomycin; Isomaltotriose; Digalacturonate; 2-Aminoethylphosphonate; Galactose oligosaccharide; Methyl beta-D-galactoside; (E)-4-(Trimethylammonio)but-2-enoate; Octopine; Ciprofloxacin; Melibiose; Deoxyinosine; Vitamin B12; Fe(III)hydroxamate; Fe(III)dicitrate; Fe-enterobactin; Molybdate; Norfloxacin; Capsular polysaccharide; Lipo-oligosaccharide; Teichoic acid; Hemine; Sparfloxacin; Moxifloxacin; Polymyxin B; Colistin sulfate; Fe2+; Fe3+; Alkanesulfonate; Coelichelin; AI-2; Mannopine; Nickel(2+); N-Formyl-4-amino-5-aminomethyl-2-methylpyrimidine; alpha-1,5-L-Arabinobiose; alpha-1,5-L-Arabinotriose; alpha-1,5-L-Arabinotetraose; Aldotetraouronic acid; Tungstate; D-Galactofuranose; S-Methyl-L-cysteine; Maltotetraose
